Pathway: Integrated stress response (ISR) signaling pathway - Desulfolithobacter dissulfuricans
KEGG pathway ddu04156
Organism: Desulfolithobacter dissulfuricans (Prokaryotes > Bacteria > Thermodesulfobacteriota > Desulfolithobacter)
The steps and any description are KEGG's general ones. This genome's genes are matched to them by orthology.
Class: Cellular Processes > Cell growth and death

## Genes
- GF1_00040: molecular chaperone HtpG [K04079]
- GF1_t00030: tRNA-Met [K14230]
- GF1_t00350: tRNA-Met [K14230]
- GF1_t00420: tRNA-Met [K14230]
- dnaK (GF1_05180): chaperone protein DnaK [K04043]
- GF1_21340: hypothetical protein [K04043]
- groL (GF1_27920): 60 kDa chaperonin [K04077; EC 5.6.1.7]
